# Ribosome - Kerstersia gyiorum
KEGG pathway kgy03010
Organism: Kerstersia gyiorum (Prokaryotes > Bacteria > Betaproteobacteria > Kerstersia)
Derived from the reference map by orthology, which does not show that the pathway is active here.
Class: Genetic Information Processing > Translation

## Genes
  EHF36_12625: 30S ribosomal protein S1 [K02945]
  rpsB (EHF36_08565): 30S ribosomal protein S2 [K02967]
  EHF36_16460: 30S ribosomal protein S3 [K02982]
  EHF36_16370: 30S ribosomal protein S4 [K02986]
  EHF36_16405: 30S ribosomal protein S5 [K02988]
  EHF36_05475: 30S ribosomal protein S6 [K02990]
  EHF36_16525: 30S ribosomal protein S7 [K02992]
  EHF36_16420: 30S ribosomal protein S8 [K02994]
  EHF36_01010: 30S ribosomal protein S9 [K02996]
  EHF36_16510: 30S ribosomal protein S10 [K02946]
  EHF36_16375: 30S ribosomal protein S11 [K02948]
  EHF36_16530: 30S ribosomal protein S12 [K02950]
  EHF36_16380: 30S ribosomal protein S13 [K02952]
  EHF36_16425: 30S ribosomal protein S14 [K02954]
  EHF36_09985: 30S ribosomal protein S15 [K02956]
  EHF36_06785: 30S ribosomal protein S16 [K02959]
  EHF36_16445: 30S ribosomal protein S17 [K02961]
  rpsR (EHF36_05485): 30S ribosomal protein S18 [K02963]
  EHF36_16470: 30S ribosomal protein S19 [K02965]
  EHF36_07545: 30S ribosomal protein S20 [K02968]
  EHF36_05715: 30S ribosomal protein S21 [K02970]
  EHF36_17190: 50S ribosomal protein L1 [K02863]
  EHF36_16475: 50S ribosomal protein L2 [K02886]
  EHF36_16490: 50S ribosomal protein L3 [K02906]
  EHF36_16485: 50S ribosomal protein L4 [K02926]
  EHF36_16430: 50S ribosomal protein L5 [K02931]
  EHF36_16415: 50S ribosomal protein L6 [K02933]
  EHF36_17180: 50S ribosomal protein L7/L12 [K02935]
  EHF36_05490: 50S ribosomal protein L9 [K02939]
  EHF36_17185: 50S ribosomal protein L10 [K02864]
  rplK (EHF36_17195): 50S ribosomal protein L11 [K02867]
  EHF36_01005: 50S ribosomal protein L13 [K02871]
  EHF36_16440: 50S ribosomal protein L14 [K02874]
  EHF36_16395: 50S ribosomal protein L15 [K02876]
  EHF36_16455: 50S ribosomal protein L16 [K02878]
  EHF36_16360: 50S ribosomal protein L17 [K02879]
  EHF36_16410: 50S ribosomal protein L18 [K02881]
  EHF36_12995: 50S ribosomal protein L19 [K02884]
  EHF36_07180: 50S ribosomal protein L20 [K02887]
  rplU (EHF36_14935): 50S ribosomal protein L21 [K02888]
  EHF36_16465: 50S ribosomal protein L22 [K02890]
  EHF36_16480: 50S ribosomal protein L23 [K02892]
  EHF36_16435: 50S ribosomal protein L24 [K02895]
  EHF36_03150: 50S ribosomal protein L25/general stress protein Ctc [K02897]
  EHF36_14940: 50S ribosomal protein L27 [K02899]
  EHF36_13285: 50S ribosomal protein L28 [K02902]
  EHF36_16450: 50S ribosomal protein L29 [K02904]
  EHF36_16400: 50S ribosomal protein L30 [K02907]
  EHF36_05210: type B 50S ribosomal protein L31 [K02909]
  EHF36_13795: 50S ribosomal protein L32 [K02911]
  rpmG (EHF36_13290): 50S ribosomal protein L33 [K02913]
  EHF36_00135: 50S ribosomal protein L34 [K02914]
  EHF36_07175: 50S ribosomal protein L35 [K02916]
  EHF36_04805: 50S ribosomal protein L36 [K02919]
  EHF36_02315: 16S ribosomal RNA [K01977]
  EHF36_02330: 23S ribosomal RNA [K01980]
